EMBL GEMs Reichenbachiella faecimaris DSM 26133: Galactose metabolism
Organism: Reichenbachiella faecimaris DSM 26133
6 reactions and 3 genes.
The model file names no subsystems; reactions are grouped by the subsystem or pathway that their identifiers have in BiGG, VMH, KEGG or MetaCyc, so a group may be only a fragment of its pathway.

1. 6-phospho-beta-galactosidase
   H2O + Lactose-6-phosphate → D-Glucose + D-Galactose 6-phosphate  (cytosol)
   Genes: WP_084371282.1

2. Galactose-6-phosphate isomerase
   D-Galactose 6-phosphate ⇌ D-Tagatose 6-phosphate  (cytosol)

3. Galactose 1 phosphate uridylyltransferase, EC 2.7.7.64
   Alpha-D-Galactose 1-phosphate + H+ + UTP ⇌ Diphosphate + UDPgalactose  (cytosol)
   Genes: WP_084371547.1

4. Raffinose galactohydrolase, EC 3.2.1.22
   H2O + Raffinose → D-Galactose + Sucrose  (cytosol)
   Genes: WP_084371477.1

5. Beta-glucuronidase (tryptophanyl)
   H2O + Tryptophanyl-beta-D-glucuronide → D-Glucuronate + H+ + L-Tryptophan  (cytosol)

6. Glucuronosyltransferase (tryptophanyl)
   L-Tryptophan + UDP-D-glucuronate ⇌ UDP + Tryptophanyl-beta-D-glucuronide  (cytosol)